(R,R)-butane-2,3-diol biosynthesis in Vibrio alginolyticus NBRC 15630 = ATCC 17749

Class: Polyol metabolism. Proteins placed by automatic annotation (unreviewed entries).

Sub-pathway: (R,R)-butane-2,3-diol from pyruvate
Step 2 of 3: acetolactate decarboxylase (EC 4.1.1.5). Genes: N646_4034 (A0A2I3CPV3)
  (2S)-2-acetolactate + H(+) = (R)-acetoin + CO2 [RHEA:21580]
